Organism: Clostridium estertheticum. Proteins placed by automatic annotation (unreviewed entries).

Sub-pathway: (S)-tetrahydrodipicolinate from L-aspartate
Step 1 of 4: aspartate kinase (EC 2.7.2.4). Genes: A7L45_06845 (A0A1J0GFY9), A7L45_12920 (A0A1J0GHW3), A7L45_19760 (A0A1J0GLB6)
  L-aspartate + ATP = 4-phospho-L-aspartate + ADP [RHEA:23776]
Step 3 of 4: 4-hydroxy-tetrahydrodipicolinate synthase (EC 4.3.3.7). Genes: dapA (A7L45_17525, A0A1J0GK82)
  L-aspartate 4-semialdehyde + pyruvate = (2S,4S)-4-hydroxy-2,3,4,5-tetrahydrodipicolinate + H2O + H(+) [RHEA:34171]
Step 4 of 4: 4-hydroxy-tetrahydrodipicolinate reductase (EC 1.17.1.8). Genes: dapB (A7L45_17530, A0A1J0GK36)
  (S)-2,3,4,5-tetrahydrodipicolinate + NADP(+) + H2O = (2S,4S)-4-hydroxy-2,3,4,5-tetrahydrodipicolinate + NADPH + H(+) [RHEA:35331]
  (S)-2,3,4,5-tetrahydrodipicolinate + NAD(+) + H2O = (2S,4S)-4-hydroxy-2,3,4,5-tetrahydrodipicolinate + NADH + H(+) [RHEA:35323]

Sub-pathway: LL-2,6-diaminopimelate from (S)-tetrahydrodipicolinate (acetylase route)
Step 1 of 3: tetrahydrodipicolinate N-acetyltransferase (EC 2.3.1.89). Genes: dapH (A7L45_17540, A0A1J0GN69)
  (S)-2,3,4,5-tetrahydrodipicolinate + acetyl-CoA + H2O = L-2-acetamido-6-oxoheptanedioate + CoA [RHEA:13085]

Sub-pathway: DL-2,6-diaminopimelate from LL-2,6-diaminopimelate
Step 1 of 1: diaminopimelate epimerase (EC 5.1.1.7). Genes: dapF (A7L45_13940, A0A1J0GMU4)
  (2S,6S)-2,6-diaminopimelate = meso-2,6-diaminopimelate [RHEA:15393]

Sub-pathway: L-lysine from DL-2,6-diaminopimelate
Step 1 of 1: diaminopimelate decarboxylase (EC 4.1.1.20). Genes: lysA (A7L45_19755, A0A1J0GL76)
  meso-2,6-diaminopimelate + H(+) = L-lysine + CO2 [RHEA:15101]

Pathway: L-lysine biosynthesis via DAP pathway (amino-acid biosynthesis) in Clostridium estertheticum.
